Fatty Acid Degradation in unclassified Barnesiellaceae (metagenomic species pangenome msp_0870)
Subsystem of Gut microbiome atlas model msp_0870, a genome-scale metabolic model of unclassified Barnesiellaceae (metagenomic species pangenome msp_0870). It holds 9 reactions.
The model file names no subsystems; reactions are grouped by the subsystem or pathway that their identifiers have in BiGG, VMH, KEGG or MetaCyc, so a group may be only a fragment of its pathway.

1. Palmitoyl-CoA:oxygen 2-oxidoreductase (rxn00946), EC 1.3.3.6, 1.3.99.3, 1.3.99.13, 1.3.99.-
   FADH2 + (2E)-Hexadecenoyl-CoA => FAD + Palmitoyl-CoA  (cytosol)

2. (S)-3-Hydroxybutanoyl-CoA hydro-lyase (rxn02167), EC 4.2.1.17
   (S)-3-Hydroxybutyryl-CoA <=> H2O + Crotonyl-CoA  (cytosol)

3. Butanoyl-CoA:oxygen 2-oxidoreductase (rxn00872), EC 1.3.3.6, 1.3.99.2, 1.3.99.3, 1.3.99.-
   Crotonyl-CoA + FADH2 => FAD + Butyryl-CoA  (cytosol)

4. Octanoyl-CoA:oxygen 2-oxidoreductase (rxn02679), EC 1.3.3.6, 1.3.99.3, 1.3.99.13, 1.3.99.-
   FADH2 + (2E)-Octenoyl-CoA => FAD + Octanoyl-CoA  (cytosol)

5. Lauroyl-CoA:(acceptor) 2,3-oxidoreductase (rxn02720), EC 1.3.3.6, 1.3.99.3, 1.3.99.13, 1.3.99.-
   FADH2 + (2E)-Dodecenoyl-CoA => FAD + Lauroyl-CoA  (cytosol)

6. Tetradecanoyl-CoA:(acceptor) 2,3-oxidoreductase (rxn02803), EC 1.3.3.6, 1.3.99.3, 1.3.99.13, 1.3.99.-
   FADH2 + (2E)-Tetradecenoyl-CoA => FAD + Myristoyl-CoA  (cytosol)

7. Hexanoyl-CoA:(acceptor) 2,3-oxidoreductase (rxn03251), EC 1.3.3.6, 1.3.99.2, 1.3.99.3, 1.3.99.13, 1.3.99.-
   FADH2 + (2E)-Hexenoyl-CoA => FAD + Hexanoyl-CoA  (cytosol)

8. Decanoyl-CoA:(acceptor) 2,3-oxidoreductase (rxn03253), EC 1.3.3.6, 1.3.99.3, 1.3.99.13, 1.3.99.-
   FADH2 + (2E)-Decenoyl-CoA => FAD + Decanoyl-CoA  (cytosol)

9. Rubredoxin:NAD+ oxidoreductase (rxn06071), EC 1.18.1.1, 1.18.1.4
   NAD + Reduced rubredoxin <=> NADH + H+ + Oxidized rubredoxin  (cytosol)